Organism: Streptosporangium sandarakinum. Proteins placed by automatic annotation (unreviewed entries).

Member. Genes: HDA43_006557 (A0A852V8C7)
  C-terminal L-cysteinyl-[HypE protein] + carbamoyl phosphate + ATP + H2O = C-terminal S-carboxamide-L-cysteinyl-[HypE protein] + AMP + phosphate + diphosphate + H(+) [RHEA:55636]

Pathway: [NiFe] hydrogenase maturation (protein modification) in Streptosporangium sandarakinum.
